Organism: Trochodendron aralioides
Source: MapMan bin assignment (PLAZA 5.0)

Oxidase (2):
TAR374G0357, TAR622G1416

MapMan bin: Nutrient uptake > sulfur assimilation > sulfite detoxification
Identifier: 25.2.2
Parent bin: Nutrient uptake > sulfur assimilation
Child terms with annotated genes: Nutrient uptake > sulfur assimilation > sulfite detoxification > sulfite oxidase (2)
